23S rRNA modification in Nitrosospira multiformis ATCC 25196

Genome GCF_000196355.1 (Betaproteobacteria); 5 of 12 orthologous groups present.

- RlmE, 23S rRNA U2552 (ribose-2'-O)-methylase RlmE/FtsJ (COG0293; EC 2.1.1.166): NMUL_RS02515 (WP_011379844.1, 206 aa)
  uridine(2552) in 23S rRNA + S-adenosyl-L-methionine = 2'-O-methyluridine(2552) in 23S rRNA + S-adenosyl-L-homocysteine + H(+)
- RlmH, 23S rRNA pseudoU1915 N3-methylase RlmH (COG1576; EC 2.1.1.177): NMUL_RS01910 (WP_011379724.1, 156 aa)
  pseudouridine(1915) in 23S rRNA + S-adenosyl-L-methionine = N(3)-methylpseudouridine(1915) in 23S rRNA + S-adenosyl-L-homocysteine + H(+)
- RlmL, 23S rRNA G2445 N2-methylase RlmL (COG0116; EC 2.1.1.173): NMUL_RS05435 (WP_011380380.1, 399 aa)
  guanosine(2445) in 23S rRNA + S-adenosyl-L-methionine = N(2)-methylguanosine(2445) in 23S rRNA + S-adenosyl-L-homocysteine + H(+)
- RlmN, 23S rRNA A2503 and tRNA A37 adenine C2-methylase RlmN (COG0820; EC 2.1.1.192): NMUL_RS12395 (WP_011381669.1, 365 aa)
  (1) adenosine(2503) in 23S rRNA + 2 reduced [2Fe-2S]-[ferredoxin] + 2 S-adenosyl-L-methionine = 2-methyladenosine(2503) in 23S rRNA + 5'-deoxyadenosine + L-methionine + 2 oxidized [2Fe-2S]-[ferredoxin] + S-adenosyl-L-homocysteine. (2) adenosine(37) in tRNA + 2 reduced [2Fe-2S]-[ferredoxin] + 2 S-adenosyl-L-methionine = 2-methyladenosine(37) in tRNA + 5'-deoxyadenosine + L-methionine + 2 oxidized [2Fe-2S]-[ferredoxin] + S-adenosyl-L-homocysteine
- RluA, 23S rRNA- or tRNA-specific pseudouridine synthase RluA (COG0564; EC 5.4.99.28;EC 5.4.99.29): NMUL_RS05600 (WP_011380413.1, 328 aa), NMUL_RS10345 (WP_238529805.1, 333 aa)
  uridine(32) in tRNA = pseudouridine(32) in tRNA; uridine(746) in 23S rRNA = pseudouridine(746) in 23S rRNA
Not found in this genome: RlmF (COG3129), RlmJ (COG2961), RlmK (COG1092), RlmM (COG2933), RlhA (COG0826), MrnC (COG1939), YhaM (COG3481)
